L-isoleucine biosynthesis in Branchiibius hedensis

Class: Amino-acid biosynthesis. Proteins placed by automatic annotation (unreviewed entries).

Sub-pathway: 2-oxobutanoate from L-threonine
Step 1 of 1: threonine ammonia-lyase (EC 4.3.1.19). Genes: ilvA (SAMN04489750_2158, A0A2Y8ZU79)
  L-threonine = 2-oxobutanoate + NH4(+) [RHEA:22108]

Sub-pathway: 2-oxobutanoate from pyruvate
Step 1 of 3: (R)-citramalate synthase (EC 2.3.3.21). Genes: SAMN04489750_0637 (A0A2Y9BT35)
  pyruvate + acetyl-CoA + H2O = (3R)-citramalate + CoA + H(+) [RHEA:19045]

Sub-pathway: L-isoleucine from 2-oxobutanoate
Step 1 of 4: acetolactate synthase (EC 2.2.1.6). Genes: SAMN04489750_0630 (A0A2Y8ZN35), SAMN04489750_0631 (A0A2Y8ZPQ0)
  2 pyruvate + H(+) = (2S)-2-acetolactate + CO2 [RHEA:25249]
Step 2 of 4: ketol-acid reductoisomerase (NADP(+)) (EC 1.1.1.86); ketol-acid reductoisomerase [NAD(P)(+)] (EC 1.1.1.383). Genes: ilvC (SAMN04489750_0632, A0A2Y8ZU37)
  (2R)-2,3-dihydroxy-3-methylbutanoate + NADP(+) = (2S)-2-acetolactate + NADPH + H(+) [RHEA:22068]
  (2R,3R)-2,3-dihydroxy-3-methylpentanoate + NADP(+) = (S)-2-ethyl-2-hydroxy-3-oxobutanoate + NADPH + H(+) [RHEA:13493]
Step 3 of 4: dihydroxy-acid dehydratase (EC 4.2.1.9). Genes: ilvD (SAMN04489750_0629, A0A2Y8ZNI4), ilvD (SAMN04489750_3108, A0A2Y9A0P2)
  (2R)-2,3-dihydroxy-3-methylbutanoate = 3-methyl-2-oxobutanoate + H2O [RHEA:24809]
  (2R,3R)-2,3-dihydroxy-3-methylpentanoate = (S)-3-methyl-2-oxopentanoate + H2O [RHEA:27694]
Step 4 of 4: branched-chain-amino-acid transaminase (EC 2.6.1.42). Genes: SAMN04489750_0636 (A0A2Y8ZLP7)
  L-valine + 2-oxoglutarate = 3-methyl-2-oxobutanoate + L-glutamate [RHEA:24813]
  L-isoleucine + 2-oxoglutarate = (S)-3-methyl-2-oxopentanoate + L-glutamate [RHEA:24801]
  L-leucine + 2-oxoglutarate = 4-methyl-2-oxopentanoate + L-glutamate [RHEA:18321]
